# RNA processing > organelle machinery > pre-mRNA splicing > plastidial RNA splicing > group-II intron splicing > splicing factor (CRS1)

Organism: Cucumis sativus L.
Source: MapMan bin assignment (PLAZA 5.0)

Genes assigned to this bin (1):
- CsaV3_2G033770

Identifier: 16.11.4.1.1.8
Parent bin: RNA processing > organelle machinery > pre-mRNA splicing > plastidial RNA splicing > group-II intron splicing
